Nutrient uptake > phosphorus assimilation > phosphate uptake > phosphate transporter trafficking factor (PHF1)
Spirodela polyrhiza, MapMan bin assignment (MapMan store resource 545)

Identifier: 25.3.2.3
Parent bin: Nutrient uptake > phosphorus assimilation > phosphate uptake

Genes assigned to this bin (1):
- spipo3g0088200
